Cytoskeleton organisation > nuclear dynamics
Davidia involucrata, MapMan bin assignment (PLAZA 5.0)

Identifier: 20.4
Parent bin: Cytoskeleton organisation
Child terms with annotated genes: Cytoskeleton organisation > nuclear dynamics > nuclear envelope to cytoskeleton bridging (1); Cytoskeleton organisation > nuclear dynamics > nuclear movement (7); Cytoskeleton organisation > nuclear dynamics > nuclear shape determination (11)

Cytoskeleton organisation > nuclear dynamics > nuclear envelope to cytoskeleton bridging (1):
Dinv37011

Cytoskeleton organisation > nuclear dynamics > nuclear movement (7):
Dinv15572 Dinv19642 Dinv20457 Dinv33882 Dinv33997 Dinv34891 Dinv40917

Cytoskeleton organisation > nuclear dynamics > nuclear shape determination (11):
- Dinv37402
- Dinv34858
- Dinv16523
- Dinv37516
- Dinv26970
- Dinv23061
- Dinv05807
- Dinv30940
- Dinv24506
- Dinv22131
- Dinv03494
